O-Antigen nucleotide sugar biosynthesis - Bradyrhizobium brasilense CB627
KEGG pathway bbra00541
Organism: Bradyrhizobium brasilense CB627 (Prokaryotes > Bacteria > Alphaproteobacteria > Bradyrhizobium)
Derived from the reference map by orthology, which does not show that the pathway is active here.
Class: Metabolism > Glycan biosynthesis and metabolism

UDP-ManNAc3NAcA biosynthesis, UDP-GlcNAc => UDP-ManNAc3NAcA (module M01035, complete in this genome):
1. UDP-N-acetyl-alpha-D-glucosamine => UDP-N-acetyl-2-amino-2-deoxy-D-glucuronate. UDP-N-acetyl-alpha-D-glucosamine + 2 NAD+ + H2O <=> UDP-N-acetyl-2-amino-2-deoxy-D-glucuronate + 2 NADH + 2 H+ (R00421, EC 1.1.1.136). Catalysed by UDP-N-acetyl-D-glucosamine dehydrogenase: QA636_16135.
2. UDP-N-acetyl-2-amino-2-deoxy-D-glucuronate => UDP-2-acetamido-2-deoxy-alpha-D-ribo-hex-3-uluronate. UDP-N-acetyl-2-amino-2-deoxy-D-glucuronate + NAD+ <=> UDP-2-acetamido-2-deoxy-alpha-D-ribo-hex-3-uluronate + NADH + H+ (R10140, EC 1.1.1.335). Catalysed by UDP-N-acetyl-2-amino-2-deoxyglucuronate dehydrogenase: QA636_16015; UDP-N-acetyl-2-amino-2-deoxyglucuronate dehydrogenase: QA636_16145.
3. UDP-2-acetamido-2-deoxy-alpha-D-ribo-hex-3-uluronate => UDP-2-acetamido-3-amino-2,3-dideoxy-alpha-D-glucuronate. UDP-2-acetamido-2-deoxy-alpha-D-ribo-hex-3-uluronate + L-Glutamate <=> UDP-2-acetamido-3-amino-2,3-dideoxy-alpha-D-glucuronate + 2-Oxoglutarate (R10141, EC 2.6.1.98). Catalysed by UDP-2-acetamido-2-deoxy-ribo-hexuluronate aminotransferase: QA636_16425.
4. UDP-2-acetamido-3-amino-2,3-dideoxy-alpha-D-glucuronate => UDP-2,3-diacetamido-2,3-dideoxy-alpha-D-glucuronate. Acetyl-CoA + UDP-2-acetamido-3-amino-2,3-dideoxy-alpha-D-glucuronate <=> CoA + UDP-2,3-diacetamido-2,3-dideoxy-alpha-D-glucuronate (R10100, EC 2.3.1.201). Catalysed by UDP-2-acetamido-3-amino-2,3-dideoxy-glucuronate N-acetyltransferase: QA636_16020.
5. UDP-2,3-diacetamido-2,3-dideoxy-alpha-D-glucuronate <=> UDP-2,3-diacetamido-2,3-dideoxy-alpha-D-mannuronate (R09600, EC 5.1.3.23). Catalysed by UDP-GlcNAc3NAcA epimerase: wecB (QA636_16055).

dTDP-L-Rha biosynthesis, Glc-1P => dTDP-L-Rha (module M00793, complete in this genome):
1. D-Glucose 1-phosphate => dTDP-glucose. dTTP + D-Glucose 1-phosphate <=> Diphosphate + dTDP-glucose (R02328, EC 2.7.7.24). Catalysed by glucose-1-phosphate thymidylyltransferase: rfbA (QA636_29650).
2. dTDP-glucose => dTDP-4-oxo-6-deoxy-D-glucose. dTDP-glucose <=> dTDP-4-oxo-6-deoxy-D-glucose + H2O (R06513, EC 4.2.1.46). Catalysed by dTDP-glucose 4,6-dehydratase: rfbB (QA636_29655).
3. dTDP-4-oxo-6-deoxy-D-glucose <=> dTDP-4-dehydro-beta-L-rhamnose (R06514, EC 5.1.3.13). Catalysed by dTDP-4-dehydrorhamnose 3,5-epimerase: rfbC (QA636_08335), rfbC (QA636_29645).
4. dTDP-4-dehydro-beta-L-rhamnose => dTDP-L-rhamnose. dTDP-L-rhamnose + NADP+ <=> dTDP-4-dehydro-beta-L-rhamnose + NADPH + H+ (R02777, EC 1.1.1.133). Catalysed by dTDP-4-dehydrorhamnose reductase: rfbD (QA636_29640).

GDP-L-Fuc biosynthesis, GDP-Man => GDP-L-Fuc (module M01016, complete in this genome):
1. GDP-mannose => GDP-4-dehydro-6-deoxy-D-mannose. GDP-mannose <=> GDP-4-dehydro-6-deoxy-D-mannose + H2O (R00888, EC 4.2.1.47). Catalysed by GDPmannose 4,6-dehydratase: gmd (QA636_16210), gmd (QA636_36450).
2. GDP-4-dehydro-6-deoxy-D-mannose => GDP-L-fucose. GDP-L-fucose + NADP+ <=> GDP-4-dehydro-6-deoxy-D-mannose + NADPH + H+ (R05692, EC 1.1.1.271). Catalysed by GDP-L-fucose synthase: QA636_16215, QA636_36455.

ADP-LDmanHep biosynthesis, sedoheptulose-7P => ADP-LDmanHep (module M00064, partly present):
1. Sedoheptulose 7-phosphate => D-glycero-beta-D-manno-Heptose 7-phosphate. Reaction R05645. No gene is listed for this step.
2. D-glycero-beta-D-manno-Heptose 7-phosphate => D-glycero-beta-D-manno-Heptose 1,7-bisphosphate. ATP + D-glycero-beta-D-manno-Heptose 7-phosphate <=> ADP + D-glycero-beta-D-manno-Heptose 1,7-bisphosphate (R05646, EC 2.7.1.167). Catalysed by D-beta-D-heptose 7-phosphate kinase / D-beta-D-heptose 1-phosphate adenosyltransferase: rfaE1 (QA636_16380).
3. D-glycero-beta-D-manno-Heptose 1,7-bisphosphate => D-glycero-beta-D-manno-Heptose 1-phosphate. D-glycero-beta-D-manno-Heptose 1,7-bisphosphate + H2O <=> D-glycero-beta-D-manno-Heptose 1-phosphate + Orthophosphate (R05647, EC 3.1.3.82). Catalysed by D-glycero-D-manno-heptose 1,7-bisphosphate phosphatase: QA636_16160.
4. D-glycero-beta-D-manno-Heptose 1-phosphate => ADP-D-glycero-beta-D-manno-heptose. ATP + D-glycero-beta-D-manno-Heptose 1-phosphate <=> Diphosphate + ADP-D-glycero-beta-D-manno-heptose (R05644, EC 2.7.7.70). Catalysed by D-beta-D-heptose 7-phosphate kinase / D-beta-D-heptose 1-phosphate adenosyltransferase: rfaE1.
5. ADP-D-glycero-beta-D-manno-heptose <=> ADP-L-glycero-beta-D-manno-heptose (R05176, EC 5.1.3.20). Catalysed by ADP-L-glycero-D-manno-heptose 6-epimerase: rfaD (QA636_16375).

CMP-KDO biosynthesis, ribulose-5P => CMP-KDO (module M00063, partly present):
1. D-Ribulose 5-phosphate <=> D-Arabinose 5-phosphate. D-Arabinose 5-phosphate <=> D-Ribulose 5-phosphate (R01530, EC 5.3.1.13). Catalysed by arabinose-5-phosphate isomerase: QA636_38090.
2. D-Arabinose 5-phosphate => 3-Deoxy-D-manno-octulosonate 8-phosphate. 3-Deoxy-D-manno-octulosonate 8-phosphate + Orthophosphate <=> Phosphoenolpyruvate + D-Arabinose 5-phosphate + H2O (R03254, EC 2.5.1.55). Catalysed by 2-dehydro-3-deoxyphosphooctonate aldolase (KDO 8-P synthase): kdsA (QA636_21955).
3. 3-Deoxy-D-manno-octulosonate 8-phosphate => 3-Deoxy-D-manno-octulosonate. Reaction R03350. No gene is listed for this step.
4. 3-Deoxy-D-manno-octulosonate => CMP-3-deoxy-D-manno-octulosonate. CTP + 3-Deoxy-D-manno-octulosonate <=> Diphosphate + CMP-3-deoxy-D-manno-octulosonate (R03351, EC 2.7.7.38). Catalysed by 3-deoxy-manno-octulosonate cytidylyltransferase (CMP-KDO synthetase): QA636_39725.

Further reactions:
- UDP-glucose => UDP-glucuronate. UDP-glucose + H2O + 2 NAD+ <=> UDP-glucuronate + 2 NADH + 2 H+ (R00286, EC 1.1.1.22). Catalysed by UDPglucose 6-dehydrogenase: QA636_29635.
- D-Glucose 1-phosphate <=> CDP-glucose. CTP + D-Glucose 1-phosphate <=> Diphosphate + CDP-glucose (R00956, EC 2.7.7.33). Catalysed by glucose-1-phosphate cytidylyltransferase: QA636_08345.
- CDP-4-dehydro-6-deoxy-D-glucose => CDP-4-dehydro-3,6-dideoxy-D-glucose. CDP-4-dehydro-3,6-dideoxy-D-glucose + NAD+ + H2O <=> CDP-4-dehydro-6-deoxy-D-glucose + NADH + H+ (R03391, EC 1.17.1.1). Catalysed by CDP-4-dehydro-6-deoxyglucose reductase, E3: QA636_05075.
- CDP-4-dehydro-6-deoxy-D-glucose => CDP-4-dehydro-3,6-dideoxy-D-glucose. CDP-4-dehydro-3,6-dideoxy-D-glucose + NADP+ + H2O <=> CDP-4-dehydro-6-deoxy-D-glucose + NADPH + H+ (R03392, EC 1.17.1.1). Catalysed by CDP-4-dehydro-6-deoxyglucose reductase, E3: QA636_05075.
- D-glycero-alpha-D-manno-Heptose 1,7-bisphosphate => D-glycero-alpha-D-manno-Heptose 1-phosphate. D-glycero-alpha-D-manno-Heptose 1,7-bisphosphate + H2O <=> D-glycero-alpha-D-manno-Heptose 1-phosphate + Orthophosphate (R09771, EC 3.1.3.83). Catalysed by D-glycero-D-manno-heptose 1,7-bisphosphate phosphatase: QA636_16160.
- UDP-N-acetyl-alpha-D-glucosamine <=> UDP-N-acetyl-D-mannosamine (R00420, EC 5.1.3.14). Catalysed by UDP-N-acetylglucosamine 2-epimerase (non-hydrolysing): wecB (QA636_08380).
- D-Mannose 1-phosphate <=> GDP-mannose. GTP + D-Mannose 1-phosphate <=> Diphosphate + GDP-mannose (R00885, EC 2.7.7.13). Catalysed by mannose-1-phosphate guanylyltransferase / mannose-6-phosphate isomerase: QA636_16415.
- D-Glucose 1-phosphate <=> UDP-glucose. UTP + D-Glucose 1-phosphate <=> Diphosphate + UDP-glucose (R00289, EC 2.7.7.9). Catalysed by UTP--glucose-1-phosphate uridylyltransferase: galU (QA636_39200).
- N-Acetyl-alpha-D-glucosamine 1-phosphate => UDP-N-acetyl-alpha-D-glucosamine. UTP + N-Acetyl-alpha-D-glucosamine 1-phosphate <=> Diphosphate + UDP-N-acetyl-alpha-D-glucosamine (R00416, EC 2.7.7.23). Catalysed by bifunctional UDP-N-acetylglucosamine pyrophosphorylase / glucosamine-1-phosphate N-acetyltransferase: glmU (QA636_23065).

Modules complete in this genome:
- dTDP-L-Rha biosynthesis, Glc-1P => dTDP-L-Rha (M00793)
- GDP-L-Fuc biosynthesis, GDP-Man => GDP-L-Fuc (M01016)
- UDP-ManNAc3NAcA biosynthesis, UDP-GlcNAc => UDP-ManNAc3NAcA (M01035)
